Cyanoamino acid metabolism - Silicimonas algicola
KEGG pathway salo00460
Organism: Silicimonas algicola (Prokaryotes > Bacteria > Alphaproteobacteria > Silicimonas)
The steps and any description are KEGG's general ones. This genome's genes are matched to them by orthology.
Class: Metabolism > Metabolism of other amino acids

Reactions
Formamide => Ammonia. Formamide + H2O <=> Formate + Ammonia (R00524, EC 3.5.1.49). Catalysed by formamidase: EF888_05995.
3-Cyano-L-alanine => gamma-Glutamyl-beta-cyanoalanine. 3-Cyano-L-alanine + L-Glutamate <=> gamma-Glutamyl-beta-cyanoalanine + H2O (R03970, EC 2.3.2.2). Catalysed by gamma-glutamyltranspeptidase / glutathione hydrolase: EF888_01190, EF888_14555.
3-Aminopropiononitrile => gamma-Glutamyl-beta-aminopropiononitrile. 3-Aminopropiononitrile + L-Glutamate <=> gamma-Glutamyl-beta-aminopropiononitrile + H2O (R03971, EC 2.3.2.2). Catalysed by gamma-glutamyltranspeptidase / glutathione hydrolase: EF888_01190, EF888_14555.
Dhurrin => (S)-4-Hydroxymandelonitrile. Dhurrin + H2O <=> (S)-4-Hydroxymandelonitrile + beta-D-Glucose (R10035, EC 3.2.1.21). Catalysed by beta-glucosidase: EF888_12290.
Glycine <=> L-Serine. 5,10-Methylenetetrahydrofolate + Glycine + H2O <=> Tetrahydrofolate + L-Serine (R00945, EC 2.1.2.1). Catalysed by glycine hydroxymethyltransferase: EF888_14080, EF888_17490.
Prunasin => Mandelonitrile. Prunasin + H2O <=> Mandelonitrile + D-Glucose (R02558, EC 3.2.1.21). Catalysed by beta-glucosidase: EF888_12290.
Amygdalin => Prunasin. Prunasin + D-Glucose <=> Amygdalin + H2O (R02985, EC 3.2.1.21). Catalysed by beta-glucosidase: EF888_12290.
Lotaustralin => (2R)-2-Hydroxy-2-methylbutanenitrile. Lotaustralin + H2O <=> (2R)-2-Hydroxy-2-methylbutanenitrile + beta-D-Glucose (R10039, EC 3.2.1.21). Catalysed by beta-glucosidase: EF888_12290.
Linamarin => Acetone cyanohydrin. Linamarin + H2O <=> Acetone cyanohydrin + beta-D-Glucose (R10040, EC 3.2.1.21). Catalysed by beta-glucosidase: EF888_12290.
